One subsystem of 9940 (GEMsforTrophicLevels), a genome-scale metabolic model of Ovis aries: 4152 reactions and 616 genes (part 7 of 20).

990. HMR_5669
   cysteine [cytosol] + Na+ [extracellular] + tryptophan [extracellular] -> cysteine [extracellular] + Na+ [cytosol] + tryptophan [cytosol]
   Genes: SLC7A6 or SLC7A5
   Evidence: PMID 14770309, 14770310

991. HMR_5714
   cysteine [extracellular] + Na+ [extracellular] + tyrosine [cytosol] -> cysteine [cytosol] + Na+ [cytosol] + tyrosine [extracellular]
   Genes: SLC7A6
   Evidence: PMID 14770309, 14770310

992. HMR_5684
   cysteine [cytosol] + Na+ [extracellular] + phenylalanine [extracellular] -> cysteine [extracellular] + Na+ [cytosol] + phenylalanine [cytosol]
   Genes: SLC7A6
   Evidence: PMID 14770309, 14770310

993. HMR_5715
   cysteine [extracellular] + leucine [cytosol] + Na+ [extracellular] -> cysteine [cytosol] + leucine [extracellular] + Na+ [cytosol]
   Genes: SLC7A6
   Evidence: PMID 14770309, 14770310

994. HMR_5699
   cysteine [cytosol] + Na+ [extracellular] + tyrosine [extracellular] -> cysteine [extracellular] + Na+ [cytosol] + tyrosine [cytosol]
   Genes: SLC7A6
   Evidence: PMID 14770309, 14770310

995. HMR_5716
   cysteine [extracellular] + Na+ [extracellular] + proline [cytosol] -> cysteine [cytosol] + Na+ [cytosol] + proline [extracellular]
   Genes: SLC7A6
   Evidence: PMID 14770309, 14770310

996. HMR_5730
   cysteine [cytosol] + leucine [extracellular] + Na+ [extracellular] -> cysteine [extracellular] + leucine [cytosol] + Na+ [cytosol]
   Genes: SLC7A6
   Evidence: PMID 14770309, 14770310

997. HMR_5718
   cysteine [extracellular] + Na+ [extracellular] + valine [cytosol] -> cysteine [cytosol] + Na+ [cytosol] + valine [extracellular]
   Genes: SLC7A6
   Evidence: PMID 14770309, 14770310

998. HMR_5745
   cysteine [cytosol] + Na+ [extracellular] + proline [extracellular] -> cysteine [extracellular] + Na+ [cytosol] + proline [cytosol]
   Genes: SLC7A6
   Evidence: PMID 14770309, 14770310

999. HMR_5719
   cysteine [extracellular] + Na+ [extracellular] + threonine [cytosol] -> cysteine [cytosol] + Na+ [cytosol] + threonine [extracellular]
   Genes: SLC1A4 or SLC7A6 or SLC1A5 or SLC7A11
   Evidence: PMID 14770309, 14770310

1000. HMR_5775
   cysteine [cytosol] + Na+ [extracellular] + valine [extracellular] -> cysteine [extracellular] + Na+ [cytosol] + valine [cytosol]
   Genes: SLC7A6
   Evidence: PMID 14770309, 14770310

1001. HMR_5720
   cysteine [extracellular] + homoserine [cytosol] + Na+ [extracellular] -> cysteine [cytosol] + homoserine [extracellular] + Na+ [cytosol]
   Genes: SLC7A6
   Evidence: PMID 14770309, 14770310

1002. HMR_5790
   cysteine [cytosol] + Na+ [extracellular] + threonine [extracellular] -> cysteine [extracellular] + Na+ [cytosol] + threonine [cytosol]
   Genes: SLC1A4 or SLC7A6 or SLC1A5
   Evidence: PMID 14770309, 14770310

1003. HMR_5721
   cysteine [extracellular] + isoleucine [cytosol] + Na+ [extracellular] -> cysteine [cytosol] + isoleucine [extracellular] + Na+ [cytosol]
   Genes: SLC7A6
   Evidence: PMID 14770309, 14770310

1004. HMR_5805
   cysteine [cytosol] + homoserine [extracellular] + Na+ [extracellular] -> cysteine [extracellular] + homoserine [cytosol] + Na+ [cytosol]
   Genes: SLC7A6
   Evidence: PMID 14770309, 14770310

1005. HMR_5867
   cysteine [extracellular] + lysine [cytosol] + Na+ [extracellular] -> cysteine [cytosol] + lysine [extracellular] + Na+ [cytosol]
   Genes: SLC7A6
   Evidence: PMID 14770309, 14770310

1006. HMR_5820
   cysteine [cytosol] + isoleucine [extracellular] + Na+ [extracellular] -> cysteine [extracellular] + isoleucine [cytosol] + Na+ [cytosol]
   Genes: SLC7A6
   Evidence: PMID 14770309, 14770310

1007. HMR_5869
   cysteine [extracellular] + Na+ [extracellular] + ornithine [cytosol] -> cysteine [cytosol] + Na+ [cytosol] + ornithine [extracellular]
   Genes: SLC7A6
   Evidence: PMID 14770309, 14770310

1008. HMR_5915
   cysteine [cytosol] + lysine [extracellular] -> cysteine [extracellular] + lysine [cytosol]
   Genes: SLC3A1 and SLC7A6 and SLC7A9
   Evidence: PMID 14770309, 14770310

1009. HMR_5870
   cysteine [extracellular] + histidine [cytosol] + Na+ [extracellular] -> cysteine [cytosol] + histidine [extracellular] + Na+ [cytosol]
   Genes: SLC7A6
   Evidence: PMID 14770309, 14770310

1010. HMR_5947
   cysteine [cytosol] + ornithine [extracellular] -> cysteine [extracellular] + ornithine [cytosol]
   Genes: SLC3A1 and SLC7A6 and SLC7A9
   Evidence: PMID 14770309, 14770310

1011. HMR_6377
   cysteine [extracellular] + Na+ [extracellular] -> cysteine [cytosol] + Na+ [cytosol]
   Genes: SLC1A4 or SLC38A4 or SLC6A15 or SLC1A5 or SLC6A19
   Evidence: PMID 12845534, 10823827, 11452978, 15632147

1012. HMR_5963
   cysteine [cytosol] + histidine [extracellular] -> cysteine [extracellular] + histidine [cytosol]
   Genes: SLC3A1 and SLC7A6 and SLC7A9
   Evidence: PMID 14770309, 14770310

1013. HMR_9599
   chloride [extracellular] + cysteine [extracellular] + 2 Na+ [extracellular] -> chloride [cytosol] + cysteine [cytosol] + 2 Na+ [cytosol]
   Genes: ENSOARG00020002750

1014. HMR_5121
   cysteine [cytosol] -> cysteine [mitochondria]
   Evidence: PMID 911815, 12930836, 16288981

1015. Transport of L-Cysteine with Symport of Sodium And Antiport of Proton by Snat5 Transporter
   cysteine [extracellular] + H+ [cytosol] + Na+ [extracellular] <-> cysteine [cytosol] + H+ [extracellular] + Na+ [cytosol]
   Genes: SLC38A5
   Evidence: PMID 12845534, 18195088

1016. Cysteine Transport by B0At3
   chloride [extracellular] + cysteine [extracellular] + Na+ [extracellular] -> chloride [cytosol] + cysteine [cytosol] + Na+ [cytosol]
   Genes: ENSOARG00020009045 and SLC6A18

1017. HMR_5840
   glutamine [extracellular] + histidine [cytosol] + Na+ [extracellular] -> glutamine [cytosol] + histidine [extracellular] + Na+ [cytosol]
   Genes: SLC7A6
   Evidence: PMID 14770309, 14770310

1018. HMR_5724
   glutamine [cytosol] + leucine [extracellular] + Na+ [extracellular] -> glutamine [extracellular] + leucine [cytosol] + Na+ [cytosol]
   Genes: SLC7A6
   Evidence: PMID 14770309, 14770310

1019. HMR_5625
   glutamine [extracellular] + leucine [cytosol] + Na+ [extracellular] -> glutamine [cytosol] + leucine [extracellular] + Na+ [cytosol]
   Genes: SLC7A6 or SLC7A5
   Evidence: PMID 14770309, 14770310

1020. HMR_5739
   glutamine [cytosol] + Na+ [extracellular] + proline [extracellular] -> glutamine [extracellular] + Na+ [cytosol] + proline [cytosol]
   Genes: SLC7A6
   Evidence: PMID 14770309, 14770310

1021. HMR_5626
   glutamine [extracellular] + Na+ [extracellular] + proline [cytosol] -> glutamine [cytosol] + Na+ [cytosol] + proline [extracellular]
   Genes: SLC7A6 or SLC7A5
   Evidence: PMID 14770309, 14770310

1022. HMR_5769
   glutamine [cytosol] + Na+ [extracellular] + valine [extracellular] -> glutamine [extracellular] + Na+ [cytosol] + valine [cytosol]
   Genes: SLC7A6
   Evidence: PMID 14770309, 14770310

1023. HMR_5628
   glutamine [extracellular] + Na+ [extracellular] + valine [cytosol] -> glutamine [cytosol] + Na+ [cytosol] + valine [extracellular]
   Genes: SLC7A6 or SLC7A5
   Evidence: PMID 14770309, 14770310

1024. HMR_5784
   glutamine [cytosol] + Na+ [extracellular] + threonine [extracellular] -> glutamine [extracellular] + Na+ [cytosol] + threonine [cytosol]
   Genes: SLC7A6 or SLC1A5
   Evidence: PMID 14770309, 14770310

1025. HMR_5629
   glutamine [extracellular] + Na+ [extracellular] + threonine [cytosol] -> glutamine [cytosol] + Na+ [cytosol] + threonine [extracellular]
   Genes: SLC7A6 or SLC1A5
   Evidence: PMID 14770309, 14770310

1026. HMR_5799
   glutamine [cytosol] + homoserine [extracellular] + Na+ [extracellular] -> glutamine [extracellular] + homoserine [cytosol] + Na+ [cytosol]
   Genes: SLC7A6
   Evidence: PMID 14770309, 14770310

1027. HMR_5630
   glutamine [extracellular] + homoserine [cytosol] + Na+ [extracellular] -> glutamine [cytosol] + homoserine [extracellular] + Na+ [cytosol]
   Genes: SLC7A6 or SLC7A5
   Evidence: PMID 14770309, 14770310

1028. HMR_5814
   glutamine [cytosol] + isoleucine [extracellular] + Na+ [extracellular] -> glutamine [extracellular] + isoleucine [cytosol] + Na+ [cytosol]
   Genes: SLC7A6
   Evidence: PMID 14770309, 14770310

1029. HMR_5631
   glutamine [extracellular] + isoleucine [cytosol] + Na+ [extracellular] -> glutamine [cytosol] + isoleucine [extracellular] + Na+ [cytosol]
   Genes: SLC7A6 or SLC7A5
   Evidence: PMID 14770309, 14770310

1030. HMR_5909
   glutamine [cytosol] + lysine [extracellular] -> glutamine [extracellular] + lysine [cytosol]
   Genes: SLC3A1 and SLC7A6 and SLC7A9
   Evidence: PMID 14770309, 14770310

1031. HMR_5837
   glutamine [extracellular] + lysine [cytosol] + Na+ [extracellular] -> glutamine [cytosol] + lysine [extracellular] + Na+ [cytosol]
   Genes: SLC7A6
   Evidence: PMID 14770309, 14770310

1032. HMR_5941
   glutamine [cytosol] + ornithine [extracellular] -> glutamine [extracellular] + ornithine [cytosol]
   Genes: SLC3A1 and SLC7A6 and SLC7A9
   Evidence: PMID 14770309, 14770310

1033. HMR_5839
   glutamine [extracellular] + Na+ [extracellular] + ornithine [cytosol] -> glutamine [cytosol] + Na+ [cytosol] + ornithine [extracellular]
   Genes: SLC7A6
   Evidence: PMID 14770309, 14770310

1034. HMR_5957
   glutamine [cytosol] + histidine [extracellular] -> glutamine [extracellular] + histidine [cytosol]
   Genes: SLC3A1 and SLC7A6 and SLC7A9
   Evidence: PMID 14770309, 14770310

1035. HMR_6380
   glutamine [extracellular] + H+ [cytosol] + Na+ [extracellular] -> glutamine [cytosol] + H+ [extracellular] + Na+ [cytosol]
   Genes: SLC38A4 or SLC38A2 or SLC38A1 or SLC38A5
   Evidence: PMID 12845534

1036. HMR_7643
   D-alanine [cytosol] + glutamine [extracellular] <-> D-alanine [extracellular] + glutamine [cytosol]
   Genes: SLC7A10 and SLC3A2

1037. HMR_7644
   D-alanine [cytosol] + glycine [extracellular] <-> D-alanine [extracellular] + glycine [cytosol]
   Genes: SLC7A10 and SLC3A2

1038. HMR_7645
   D-alanine [extracellular] + H+ [extracellular] -> D-alanine [cytosol] + H+ [cytosol]
   Genes: SLC36A1

1039. HMR_7646
   D-alanine [cytosol] -> D-alanine [peroxisome]
   Genes: SLC36A1

1040. HMR_8688
   D-alanine [cytosol] + H+ [cytosol] <-> D-alanine [lysosome] + H+ [lysosome]
   Genes: SLC36A1

1041. HMR_9190
   D-alanine [extracellular] -> D-alanine [cytosol]
   Genes: SLC7A10 and SLC3A2

1042. HMR_5632
   glycine [cytosol] + Na+ [extracellular] + serine [extracellular] -> glycine [extracellular] + Na+ [cytosol] + serine [cytosol]
   Genes: SLC7A6 or SLC7A5
   Evidence: PMID 14770309, 14770310

1043. HMR_5589
   glycine [extracellular] + Na+ [extracellular] + serine [cytosol] -> glycine [cytosol] + Na+ [cytosol] + serine [extracellular]
   Genes: SLC7A6 or SLC7A5
   Evidence: PMID 14770309, 14770310

1044. HMR_5647
   glycine [cytosol] + methionine [extracellular] + Na+ [extracellular] -> glycine [extracellular] + methionine [cytosol] + Na+ [cytosol]
   Genes: SLC7A6 or SLC7A5
   Evidence: PMID 14770309, 14770310

1045. HMR_5590
   glycine [extracellular] + methionine [cytosol] + Na+ [extracellular] -> glycine [cytosol] + methionine [extracellular] + Na+ [cytosol]
   Genes: SLC7A6 or SLC7A5
   Evidence: PMID 14770309, 14770310

1046. HMR_5662
   glycine [cytosol] + Na+ [extracellular] + tryptophan [extracellular] -> glycine [extracellular] + Na+ [cytosol] + tryptophan [cytosol]
   Genes: SLC7A6 or SLC7A5
   Evidence: PMID 14770309, 14770310

1047. HMR_5591
   glycine [extracellular] + Na+ [extracellular] + tryptophan [cytosol] -> glycine [cytosol] + Na+ [cytosol] + tryptophan [extracellular]
   Genes: SLC7A6 or SLC7A5
   Evidence: PMID 14770309, 14770310

1048. HMR_5677
   glycine [cytosol] + Na+ [extracellular] + phenylalanine [extracellular] -> glycine [extracellular] + Na+ [cytosol] + phenylalanine [cytosol]
   Genes: SLC7A6
   Evidence: PMID 14770309, 14770310

1049. HMR_5592
   glycine [extracellular] + Na+ [extracellular] + phenylalanine [cytosol] -> glycine [cytosol] + Na+ [cytosol] + phenylalanine [extracellular]
   Genes: SLC7A6 or SLC7A5
   Evidence: PMID 14770309, 14770310

1050. HMR_5692
   glycine [cytosol] + Na+ [extracellular] + tyrosine [extracellular] -> glycine [extracellular] + Na+ [cytosol] + tyrosine [cytosol]
   Genes: SLC7A6
   Evidence: PMID 14770309, 14770310

1051. HMR_5593
   glycine [extracellular] + Na+ [extracellular] + tyrosine [cytosol] -> glycine [cytosol] + Na+ [cytosol] + tyrosine [extracellular]
   Genes: SLC7A6 or SLC7A5
   Evidence: PMID 14770309, 14770310

1052. HMR_5722
   glycine [cytosol] + leucine [extracellular] + Na+ [extracellular] -> glycine [extracellular] + leucine [cytosol] + Na+ [cytosol]
   Genes: SLC7A6
   Evidence: PMID 14770309, 14770310

1053. HMR_5595
   glycine [extracellular] + leucine [cytosol] + Na+ [extracellular] -> glycine [cytosol] + leucine [extracellular] + Na+ [cytosol]
   Genes: SLC7A6 or SLC7A5
   Evidence: PMID 14770309, 14770310

1054. HMR_5737
   glycine [cytosol] + Na+ [extracellular] + proline [extracellular] -> glycine [extracellular] + Na+ [cytosol] + proline [cytosol]
   Genes: SLC7A6
   Evidence: PMID 14770309, 14770310

1055. HMR_5596
   glycine [extracellular] + Na+ [extracellular] + proline [cytosol] -> glycine [cytosol] + Na+ [cytosol] + proline [extracellular]
   Genes: SLC7A6 or SLC7A5
   Evidence: PMID 14770309, 14770310

1056. HMR_5767
   glycine [cytosol] + Na+ [extracellular] + valine [extracellular] -> glycine [extracellular] + Na+ [cytosol] + valine [cytosol]
   Genes: SLC7A6
   Evidence: PMID 14770309, 14770310

1057. HMR_5598
   glycine [extracellular] + Na+ [extracellular] + valine [cytosol] -> glycine [cytosol] + Na+ [cytosol] + valine [extracellular]
   Genes: SLC7A6 or SLC7A5
   Evidence: PMID 14770309, 14770310

1058. HMR_5782
   glycine [cytosol] + Na+ [extracellular] + threonine [extracellular] -> glycine [extracellular] + Na+ [cytosol] + threonine [cytosol]
   Genes: SLC7A6
   Evidence: PMID 14770309, 14770310

1059. HMR_5599
   glycine [extracellular] + Na+ [extracellular] + threonine [cytosol] -> glycine [cytosol] + Na+ [cytosol] + threonine [extracellular]
   Genes: SLC7A6 or SLC7A5
   Evidence: PMID 14770309, 14770310

1060. HMR_5797
   glycine [cytosol] + homoserine [extracellular] + Na+ [extracellular] -> glycine [extracellular] + homoserine [cytosol] + Na+ [cytosol]
   Genes: SLC7A6
   Evidence: PMID 14770309, 14770310

1061. HMR_5600
   glycine [extracellular] + homoserine [cytosol] + Na+ [extracellular] -> glycine [cytosol] + homoserine [extracellular] + Na+ [cytosol]
   Genes: SLC7A6 or SLC7A5
   Evidence: PMID 14770309, 14770310

1062. HMR_5812
   glycine [cytosol] + isoleucine [extracellular] + Na+ [extracellular] -> glycine [extracellular] + isoleucine [cytosol] + Na+ [cytosol]
   Genes: SLC7A6
   Evidence: PMID 14770309, 14770310

1063. HMR_5601
   glycine [extracellular] + isoleucine [cytosol] + Na+ [extracellular] -> glycine [cytosol] + isoleucine [extracellular] + Na+ [cytosol]
   Genes: SLC7A6 or SLC7A5
   Evidence: PMID 14770309, 14770310

1064. HMR_5907
   glycine [cytosol] + lysine [extracellular] -> glycine [extracellular] + lysine [cytosol]
   Genes: SLC3A1 and SLC7A6 and SLC7A9
   Evidence: PMID 14770309, 14770310

1065. HMR_5827
   glycine [extracellular] + lysine [cytosol] + Na+ [extracellular] -> glycine [cytosol] + lysine [extracellular] + Na+ [cytosol]
   Genes: SLC7A6
   Evidence: PMID 14770309, 14770310

1066. HMR_5939
   glycine [cytosol] + ornithine [extracellular] -> glycine [extracellular] + ornithine [cytosol]
   Genes: SLC3A1 and SLC7A6 and SLC7A9
   Evidence: PMID 14770309, 14770310

1067. HMR_5829
   glycine [extracellular] + Na+ [extracellular] + ornithine [cytosol] -> glycine [cytosol] + Na+ [cytosol] + ornithine [extracellular]
   Genes: SLC7A6
   Evidence: PMID 14770309, 14770310

1068. HMR_5955
   glycine [cytosol] + histidine [extracellular] -> glycine [extracellular] + histidine [cytosol]
   Genes: SLC3A1 and SLC7A6 and SLC7A9
   Evidence: PMID 14770309, 14770310

1069. HMR_6371
   glycine [extracellular] + H+ [extracellular] -> glycine [cytosol] + H+ [cytosol]
   Genes: SLC36A4 or ENSOARG00020013272 or SLC36A3 or SLC36A1
   Evidence: PMID 12748860

1070. HMR_7737
   ATP [cytosol] + 3 glycine [cytosol] + H2O [cytosol] -> ADP [cytosol] + 3 glycine [extracellular] + H+ [cytosol] + Pi [cytosol]
   Genes: SLC32A1

1071. HMR_8734
   D-serine [cytosol] + glycine [extracellular] <-> D-serine [extracellular] + glycine [cytosol]
   Genes: SLC7A10 and SLC3A2

1072. HMR_8733
   D-serine [cytosol] + glutamine [extracellular] <-> D-serine [extracellular] + glutamine [cytosol]
   Genes: SLC7A10 and SLC3A2

1073. HMR 9191
   D-serine [extracellular] -> D-serine [cytosol]
   Genes: SLC7A10 and SLC3A2

1074. HMR_5101
   glutamine [cytosol] + H+ [inner mitochondria] -> glutamine [mitochondria] + H+ [mitochondria]
   Evidence: PMID 11004451, 2015813

1075. HMR_5102
   glutamine [mitochondria] + H+ [inner mitochondria] -> glutamine [cytosol] + H+ [mitochondria]

1076. L-Glutamine Transport via Electroneutral Transporter
   glutamine [cytosol] -> glutamine [mitochondria]

1077. HMR_5124
   glycine [cytosol] <-> glycine [mitochondria]
   Genes: SLC25A38
   Evidence: PMID 27476175

1078. HMR_3848
   glycine [cytosol] <-> glycine [peroxisome]

1079. Transport of Glycine   via Proton Symport, Reversible, Lysosomal, EC 2.7.1.31
   glycine [lysosome] + H+ [lysosome] <-> glycine [cytosol] + H+ [cytosol]
   Genes: SLC36A1
   Evidence: PMID 11390972, 11959859

1080. Secretion of Glycine  via Secretory Vesicle (ATP Driven)
   ATP [cytosol] + glycine [cytosol] + H2O [cytosol] -> ADP [cytosol] + glycine [extracellular] + H+ [cytosol] + Pi [cytosol]
   Genes: SLC32A1
   Evidence: PMID 12750892, 15383652

1081. HMR_9606
   glycine [extracellular] + H+ [cytosol] + Na+ [extracellular] -> glycine [cytosol] + H+ [extracellular] + Na+ [cytosol]
   Genes: SLC38A5

1082. Hydrolysis of Glycylycine for Uptake
   H2O + Glycyl-Glycine <-> 2 glycine  (cytosol)
   Genes: CNDP1 or CNDP2
   Evidence: PMID 6993048, 4919261, 20178671, 12473676

1083. Hydrolysis of Glycylsarcosine for Uptake
   H2O + Glycylsarcosine <-> glycine + sarcosine  (cytosol)
   Genes: TPP1
   Evidence: PMID 6746633, 4778946, 7171621, 3293467

1084. Hydrolysis of Glycylproline
   H2O + L-Prolinylglycine <-> glycine + proline  (cytosol)
   Genes: PEPD
   Evidence: PMID 15552267

1085. Hydrolysis of Leucylglycine, EC 3.4.11.1
   H2O + Leucyl-Glycine <-> glycine + leucine  (cytosol)

1086. Hydrolysis of Glycylleucine, EC 3.4.11.2
   H2O + Glycylleucine <-> glycine + leucine  (cytosol)
   Genes: CNDP2 or DPEP1
   Evidence: PMID 4074331, 964683

1087. Hydrolysis of Prolylglycine, EC 3.4.13.18
   H2O + Glycylproline <-> glycine + proline  (cytosol)
   Genes: PEPD
   Evidence: PMID 14580160, 2317925, 18340504

1088. HMR_5087
   proline [cytosol] -> proline [extracellular]
   Genes: SLC7A1 or SLC43A2 or SLC7A7 or SLC7A5 or SLC43A1 or SLC7A8 or SLC36A1 or SLC7A2 or ENSOARG00020023234
   Evidence: PMID 12930836, 16288981, 911815, 10049700, 10574970, 11389679, 11557028, 11564694, 12824232, 14574404

1089. HMR_5322
   Na+ [extracellular] + proline [extracellular] -> Na+ [cytosol] + proline [cytosol]
   Genes: SLC38A4 or SLC38A2 or SLC38A1 or SLC6A15 or SLC6A7 or SLC6A20
   Evidence: PMID 12845534, 10823827, 11452978, 15632147

1090. HMR_5506
   proline [cytosol] + serine [extracellular] <-> proline [extracellular] + serine [cytosol]
   Genes: SLC7A5
   Evidence: PMID 14770309, 14770310

1091. HMR_5517
   methionine [cytosol] + proline [extracellular] <-> methionine [extracellular] + proline [cytosol]
   Genes: SLC7A5
   Evidence: PMID 14770309, 14770310

1092. HMR_5324
   methionine [extracellular] + Na+ [extracellular] -> methionine [cytosol] + Na+ [cytosol]
   Genes: SLC22A4 or SLC38A4 or SLC38A2 or SLC38A1 or SLC6A15 or SLC6A19
   Evidence: PMID 12845534

1093. HMR_5073
   methionine [cytosol] -> methionine [extracellular]
   Genes: (SLC7A8 and SLC3A2) or SLC7A1 or SLC43A2 or SLC7A7 or SLC7A5 or SLC43A1 or SLC36A1 or SLC7A2 or ENSOARG00020023234
   Evidence: PMID 12930836, 16288981, 911815, 10049700, 10574970, 11389679, 11557028, 11564694, 12824232, 14574404

1094. HMR_5500
   methionine [cytosol] + serine [extracellular] <-> methionine [extracellular] + serine [cytosol]
   Genes: SLC7A5
   Evidence: PMID 14770309, 14770310

1095. HMR_5512
   methionine [cytosol] + tryptophan [extracellular] <-> methionine [extracellular] + tryptophan [cytosol]
   Genes: SLC7A5
   Evidence: PMID 14770309, 14770310

1096. HMR_5513
   methionine [cytosol] + phenylalanine [extracellular] <-> methionine [extracellular] + phenylalanine [cytosol]
   Genes: SLC7A5
   Evidence: PMID 14770309, 14770310

1097. HMR_5514
   methionine [cytosol] + tyrosine [extracellular] <-> methionine [extracellular] + tyrosine [cytosol]
   Genes: SLC7A5
   Evidence: PMID 14770309, 14770310

1098. HMR_5516
   leucine [cytosol] + methionine [extracellular] <-> leucine [extracellular] + methionine [cytosol]
   Genes: SLC7A5 and SLC3A2
   Evidence: PMID 14770309, 14770310

1099. HMR_5505
   leucine [cytosol] + serine [extracellular] <-> leucine [extracellular] + serine [cytosol]
   Genes: SLC7A5
   Evidence: PMID 14770309, 14770310

1100. HMR_5526
   leucine [cytosol] + tryptophan [extracellular] <-> leucine [extracellular] + tryptophan [cytosol]
   Genes: SLC7A5
   Evidence: PMID 14770309, 14770310

1101. HMR_5535
   leucine [cytosol] + phenylalanine [extracellular] <-> leucine [extracellular] + phenylalanine [cytosol]
   Genes: ABCA1 or SLC7A5
   Evidence: PMID 14770309, 14770310

1102. HMR_5543
   leucine [cytosol] + tyrosine [extracellular] <-> leucine [extracellular] + tyrosine [cytosol]
   Genes: SLC7A5
   Evidence: PMID 14770309, 14770310

1103. HMR_5557
   leucine [cytosol] + proline [extracellular] <-> leucine [extracellular] + proline [cytosol]
   Genes: SLC7A5
   Evidence: PMID 14770309, 14770310

1104. HMR_5559
   leucine [cytosol] + valine [extracellular] <-> leucine [extracellular] + valine [cytosol]
   Genes: SLC7A5
   Evidence: PMID 14770309, 14770310

1105. HMR_5560
   leucine [cytosol] + threonine [extracellular] <-> leucine [extracellular] + threonine [cytosol]
   Genes: SLC7A5
   Evidence: PMID 14770309, 14770310

1106. HMR_5561
   homoserine [cytosol] + leucine [extracellular] <-> homoserine [extracellular] + leucine [cytosol]
   Genes: SLC7A5
   Evidence: PMID 14770309, 14770310

1107. HMR_5441
   homoserine [cytosol] <-> homoserine [extracellular]
   Genes: SLC43A1
   Evidence: PMID 12930836, 16288981, 911815, 10049700, 10574970, 11389679, 11557028, 11564694, 12824232, 14574404

1108. HMR_5510
   homoserine [cytosol] + serine [extracellular] <-> homoserine [extracellular] + serine [cytosol]
   Genes: SLC7A5
   Evidence: PMID 14770309, 14770310

1109. HMR_5521
   homoserine [cytosol] + methionine [extracellular] <-> homoserine [extracellular] + methionine [cytosol]
   Genes: SLC7A5
   Evidence: PMID 14770309, 14770310

1110. HMR_5531
   homoserine [cytosol] + tryptophan [extracellular] <-> homoserine [extracellular] + tryptophan [cytosol]
   Genes: ABCA1 or SLC7A5
   Evidence: PMID 14770309, 14770310

1111. HMR_5540
   homoserine [cytosol] + phenylalanine [extracellular] <-> homoserine [extracellular] + phenylalanine [cytosol]
   Genes: ABCA1 or SLC7A5
   Evidence: PMID 14770309, 14770310

1112. HMR_5548
   homoserine [cytosol] + tyrosine [extracellular] <-> homoserine [extracellular] + tyrosine [cytosol]
   Genes: SLC7A5
   Evidence: PMID 14770309, 14770310

1113. HMR_5566
   homoserine [cytosol] + proline [extracellular] <-> homoserine [extracellular] + proline [cytosol]
   Genes: SLC7A5
   Evidence: PMID 14770309, 14770310

1114. HMR_5573
   homoserine [cytosol] + valine [extracellular] <-> homoserine [extracellular] + valine [cytosol]
   Genes: SLC7A5
   Evidence: PMID 14770309, 14770310

1115. HMR_5575
   homoserine [cytosol] + threonine [extracellular] <-> homoserine [extracellular] + threonine [cytosol]
   Genes: SLC7A5
   Evidence: PMID 14770309, 14770310

1116. HMR_5577
   homoserine [cytosol] + isoleucine [extracellular] <-> homoserine [extracellular] + isoleucine [cytosol]
   Genes: SLC7A5
   Evidence: PMID 14770309, 14770310

1117. HMR_5800
   homoserine [extracellular] + Na+ [extracellular] + serine [cytosol] -> homoserine [cytosol] + Na+ [cytosol] + serine [extracellular]
   Genes: SLC7A6
   Evidence: PMID 14770309, 14770310

1118. HMR_5645
   homoserine [cytosol] + Na+ [extracellular] + serine [extracellular] -> homoserine [extracellular] + Na+ [cytosol] + serine [cytosol]
   Genes: SLC7A6 or SLC7A5
   Evidence: PMID 14770309, 14770310

1119. HMR_5801
   homoserine [extracellular] + methionine [cytosol] + Na+ [extracellular] -> homoserine [cytosol] + methionine [extracellular] + Na+ [cytosol]
   Genes: SLC7A6
   Evidence: PMID 14770309, 14770310

1120. HMR_5660
   homoserine [cytosol] + methionine [extracellular] + Na+ [extracellular] -> homoserine [extracellular] + methionine [cytosol] + Na+ [cytosol]
   Genes: SLC7A6 or SLC7A5
   Evidence: PMID 14770309, 14770310

1121. HMR_5802
   homoserine [extracellular] + Na+ [extracellular] + tryptophan [cytosol] -> homoserine [cytosol] + Na+ [cytosol] + tryptophan [extracellular]
   Genes: SLC7A6
   Evidence: PMID 14770309, 14770310

1122. HMR_5675
   homoserine [cytosol] + Na+ [extracellular] + tryptophan [extracellular] -> homoserine [extracellular] + Na+ [cytosol] + tryptophan [cytosol]
   Genes: SLC7A6 or SLC7A5
   Evidence: PMID 14770309, 14770310

1123. HMR_5803
   homoserine [extracellular] + Na+ [extracellular] + phenylalanine [cytosol] -> homoserine [cytosol] + Na+ [cytosol] + phenylalanine [extracellular]
   Genes: SLC7A6
   Evidence: PMID 14770309, 14770310

1124. HMR_5690
   homoserine [cytosol] + Na+ [extracellular] + phenylalanine [extracellular] -> homoserine [extracellular] + Na+ [cytosol] + phenylalanine [cytosol]
   Genes: SLC7A6
   Evidence: PMID 14770309, 14770310

1125. HMR_5804
   homoserine [extracellular] + Na+ [extracellular] + tyrosine [cytosol] -> homoserine [cytosol] + Na+ [cytosol] + tyrosine [extracellular]
   Genes: SLC7A6
   Evidence: PMID 14770309, 14770310

1126. HMR_5705
   homoserine [cytosol] + Na+ [extracellular] + tyrosine [extracellular] -> homoserine [extracellular] + Na+ [cytosol] + tyrosine [cytosol]
   Genes: SLC7A6
   Evidence: PMID 14770309, 14770310

1127. HMR_5806
   homoserine [extracellular] + leucine [cytosol] + Na+ [extracellular] -> homoserine [cytosol] + leucine [extracellular] + Na+ [cytosol]
   Genes: SLC7A6
   Evidence: PMID 14770309, 14770310

1128. HMR_5735
   homoserine [cytosol] + leucine [extracellular] + Na+ [extracellular] -> homoserine [extracellular] + leucine [cytosol] + Na+ [cytosol]
   Genes: SLC7A6
   Evidence: PMID 14770309, 14770310

1129. HMR_5807
   homoserine [extracellular] + Na+ [extracellular] + proline [cytosol] -> homoserine [cytosol] + Na+ [cytosol] + proline [extracellular]
   Genes: SLC7A6
   Evidence: PMID 14770309, 14770310

1130. HMR_5750
   homoserine [cytosol] + Na+ [extracellular] + proline [extracellular] -> homoserine [extracellular] + Na+ [cytosol] + proline [cytosol]
   Genes: SLC7A6
   Evidence: PMID 14770309, 14770310

1131. HMR_5809
   homoserine [extracellular] + Na+ [extracellular] + valine [cytosol] -> homoserine [cytosol] + Na+ [cytosol] + valine [extracellular]
   Genes: SLC7A6
   Evidence: PMID 14770309, 14770310

1132. HMR_5780
   homoserine [cytosol] + Na+ [extracellular] + valine [extracellular] -> homoserine [extracellular] + Na+ [cytosol] + valine [cytosol]
   Genes: SLC7A6
   Evidence: PMID 14770309, 14770310

1133. HMR_5810
   homoserine [extracellular] + Na+ [extracellular] + threonine [cytosol] -> homoserine [cytosol] + Na+ [cytosol] + threonine [extracellular]
   Genes: SLC7A6
   Evidence: PMID 14770309, 14770310

1134. HMR_5795
   homoserine [cytosol] + Na+ [extracellular] + threonine [extracellular] -> homoserine [extracellular] + Na+ [cytosol] + threonine [cytosol]
   Genes: SLC7A6
   Evidence: PMID 14770309, 14770310

1135. HMR_5811
   homoserine [extracellular] + isoleucine [cytosol] + Na+ [extracellular] -> homoserine [cytosol] + isoleucine [extracellular] + Na+ [cytosol]
   Genes: SLC7A6
   Evidence: PMID 14770309, 14770310

1136. HMR_5826
   homoserine [cytosol] + isoleucine [extracellular] + Na+ [extracellular] -> homoserine [extracellular] + isoleucine [cytosol] + Na+ [cytosol]
   Genes: SLC7A6
   Evidence: PMID 14770309, 14770310

1137. HMR_5897
   homoserine [extracellular] + lysine [cytosol] + Na+ [extracellular] -> homoserine [cytosol] + lysine [extracellular] + Na+ [cytosol]
   Genes: SLC7A6
   Evidence: PMID 14770309, 14770310

1138. HMR_5921
   homoserine [cytosol] + lysine [extracellular] -> homoserine [extracellular] + lysine [cytosol]
   Genes: SLC3A1 and SLC7A6 and SLC7A9
   Evidence: PMID 14770309, 14770310

1139. HMR_5899
   homoserine [extracellular] + Na+ [extracellular] + ornithine [cytosol] -> homoserine [cytosol] + Na+ [cytosol] + ornithine [extracellular]
   Genes: SLC7A6
   Evidence: PMID 14770309, 14770310

1140. HMR_5953
   homoserine [cytosol] + ornithine [extracellular] -> homoserine [extracellular] + ornithine [cytosol]
   Genes: SLC3A1 and SLC7A6 and SLC7A9
   Evidence: PMID 14770309, 14770310

1141. HMR_5900
   histidine [cytosol] + homoserine [extracellular] + Na+ [extracellular] -> histidine [extracellular] + homoserine [cytosol] + Na+ [cytosol]
   Genes: SLC7A6
   Evidence: PMID 14770309, 14770310

1142. HMR_5958
   histidine [extracellular] + serine [cytosol] -> histidine [cytosol] + serine [extracellular]
   Genes: SLC3A1 and SLC7A6 and SLC7A9
   Evidence: PMID 14770309, 14770310

1143. HMR_5845
   histidine [cytosol] + Na+ [extracellular] + serine [extracellular] -> histidine [extracellular] + Na+ [cytosol] + serine [cytosol]
   Genes: SLC7A6
   Evidence: PMID 14770309, 14770310

1144. HMR_5959
   histidine [extracellular] + methionine [cytosol] -> histidine [cytosol] + methionine [extracellular]
   Genes: SLC3A1 and SLC7A6 and SLC7A9
   Evidence: PMID 14770309, 14770310

1145. HMR_5850
   histidine [cytosol] + methionine [extracellular] + Na+ [extracellular] -> histidine [extracellular] + methionine [cytosol] + Na+ [cytosol]
   Genes: SLC7A6
   Evidence: PMID 14770309, 14770310

1146. HMR_5960
   histidine [extracellular] + tryptophan [cytosol] -> histidine [cytosol] + tryptophan [extracellular]
   Genes: SLC3A1 and SLC7A6 and SLC7A9
   Evidence: PMID 14770309, 14770310

1147. HMR_5855
   histidine [cytosol] + Na+ [extracellular] + tryptophan [extracellular] -> histidine [extracellular] + Na+ [cytosol] + tryptophan [cytosol]
   Genes: SLC7A6
   Evidence: PMID 14770309, 14770310

1148. HMR_5961
   histidine [extracellular] + phenylalanine [cytosol] -> histidine [cytosol] + phenylalanine [extracellular]
   Genes: SLC3A1 and SLC7A6 and SLC7A9
   Evidence: PMID 14770309, 14770310

1149. HMR_5860
   histidine [cytosol] + Na+ [extracellular] + phenylalanine [extracellular] -> histidine [extracellular] + Na+ [cytosol] + phenylalanine [cytosol]
   Genes: SLC7A6
   Evidence: PMID 14770309, 14770310

1150. HMR_5962
   histidine [extracellular] + tyrosine [cytosol] -> histidine [cytosol] + tyrosine [extracellular]
   Genes: SLC3A1 and SLC7A6 and SLC7A9
   Evidence: PMID 14770309, 14770310

1151. HMR_5865
   histidine [cytosol] + Na+ [extracellular] + tyrosine [extracellular] -> histidine [extracellular] + Na+ [cytosol] + tyrosine [cytosol]
   Genes: SLC7A6
   Evidence: PMID 14770309, 14770310

1152. HMR_5964
   histidine [extracellular] + leucine [cytosol] -> histidine [cytosol] + leucine [extracellular]
   Genes: SLC3A1 and SLC7A6 and SLC7A9
   Evidence: PMID 14770309, 14770310

1153. HMR_5875
   histidine [cytosol] + leucine [extracellular] + Na+ [extracellular] -> histidine [extracellular] + leucine [cytosol] + Na+ [cytosol]
   Genes: SLC7A6
   Evidence: PMID 14770309, 14770310

1154. HMR_5965
   histidine [extracellular] + proline [cytosol] -> histidine [cytosol] + proline [extracellular]
   Genes: SLC3A1 and SLC7A6 and SLC7A9
   Evidence: PMID 14770309, 14770310

1155. HMR_5880
   histidine [cytosol] + Na+ [extracellular] + proline [extracellular] -> histidine [extracellular] + Na+ [cytosol] + proline [cytosol]
   Genes: SLC7A6
   Evidence: PMID 14770309, 14770310

1156. HMR_5967
   histidine [extracellular] + valine [cytosol] -> histidine [cytosol] + valine [extracellular]
   Genes: SLC3A1 and SLC7A6 and SLC7A9
   Evidence: PMID 14770309, 14770310

1157. HMR_5890
   histidine [cytosol] + Na+ [extracellular] + valine [extracellular] -> histidine [extracellular] + Na+ [cytosol] + valine [cytosol]
   Genes: SLC7A6
   Evidence: PMID 14770309, 14770310

1158. HMR_5968
   histidine [extracellular] + threonine [cytosol] -> histidine [cytosol] + threonine [extracellular]
   Genes: SLC3A1 and SLC7A6 and SLC7A9
   Evidence: PMID 14770309, 14770310

1159. HMR_5895
   histidine [cytosol] + Na+ [extracellular] + threonine [extracellular] -> histidine [extracellular] + Na+ [cytosol] + threonine [cytosol]
   Genes: SLC7A6
   Evidence: PMID 14770309, 14770310

1160. HMR_5969
   histidine [extracellular] + homoserine [cytosol] -> histidine [cytosol] + homoserine [extracellular]
   Genes: SLC3A1 and SLC7A6 and SLC7A9
   Evidence: PMID 14770309, 14770310

1161. HMR_5905
   histidine [cytosol] + isoleucine [extracellular] + Na+ [extracellular] -> histidine [extracellular] + isoleucine [cytosol] + Na+ [cytosol]
   Genes: SLC7A6
   Evidence: PMID 14770309, 14770310

1162. HMR_5970
   histidine [extracellular] + isoleucine [cytosol] -> histidine [cytosol] + isoleucine [extracellular]
   Genes: SLC3A1 and SLC7A6 and SLC7A9
   Evidence: PMID 14770309, 14770310

1163. HMR_6303
   H+ [cytosol] + histidine [cytosol] + lysine [mitochondria] -> H+ [mitochondria] + histidine [mitochondria] + lysine [cytosol]
   Genes: ENSOARG00020015575
   Evidence: PMID 14598172

1164. HMR_6304
   histidine [mitochondria] + lysine [cytosol] + H+ [inner mitochondria] -> H+ [mitochondria] + histidine [cytosol] + lysine [mitochondria]
   Genes: ENSOARG00020015575
   Evidence: PMID 14598172

1165. HMR_6313
   H+ [cytosol] + histidine [cytosol] + ornithine [mitochondria] -> H+ [mitochondria] + histidine [mitochondria] + ornithine [cytosol]
   Genes: SLC25A15 or ENSOARG00020015575
   Evidence: PMID 14598172

1166. HMR_6314
   histidine [mitochondria] + ornithine [cytosol] + H+ [inner mitochondria] -> H+ [mitochondria] + histidine [cytosol] + ornithine [mitochondria]
   Genes: SLC25A15 or ENSOARG00020015575
   Evidence: PMID 14598172

1167. HMR_6316
   citrulline [mitochondria] + histidine [cytosol] + H+ [inner mitochondria] -> citrulline [cytosol] + H+ [mitochondria] + histidine [mitochondria]
   Genes: ENSOARG00020015575
   Evidence: PMID 14598172

1168. HMR_6305
   citrulline [cytosol] + H+ [cytosol] + lysine [mitochondria] -> citrulline [mitochondria] + H+ [mitochondria] + lysine [cytosol]
   Genes: ENSOARG00020015575
   Evidence: PMID 14598172

1169. HMR_6306
   citrulline [mitochondria] + lysine [cytosol] + H+ [inner mitochondria] -> citrulline [cytosol] + H+ [mitochondria] + lysine [mitochondria]
   Genes: ENSOARG00020015575
   Evidence: PMID 14598172

1170. HMR_6315
   citrulline [cytosol] + histidine [mitochondria] + H+ [inner mitochondria] -> citrulline [mitochondria] + H+ [mitochondria] + histidine [cytosol]
   Genes: ENSOARG00020015575
   Evidence: PMID 14598172

1171. HMR_6317
   citrulline [mitochondria] + ornithine [cytosol] + H+ [inner mitochondria] -> citrulline [cytosol] + H+ [mitochondria] + ornithine [mitochondria]
   Genes: SLC25A15 or ENSOARG00020015575
   Evidence: PMID 14598172

1172. HMR_6318
   citrulline [cytosol] + H+ [cytosol] + ornithine [mitochondria] -> citrulline [mitochondria] + H+ [mitochondria] + ornithine [cytosol]
   Genes: SLC25A15 or ENSOARG00020015575
   Evidence: PMID 14598172

1173. HMR_6327
   citrulline [mitochondria] + H+ [inner mitochondria] -> citrulline [cytosol] + H+ [mitochondria]
   Genes: SLC25A15 or ENSOARG00020015575
   Evidence: PMID 14598172, 8132483

1174. HMR_7759
   citrulline [cytosol] <-> citrulline [Golgi apparatus]
   Genes: SFXN3

1175. Citrulline Mitochondrial Transport via Proton Antiport, EC 3.2.1.14
   citrulline [mitochondria] <-> citrulline [cytosol]
   Genes: SLC25A15 or ENSOARG00020015575
   Evidence: PMID 14598172

1176. Mitochondrial Carrier (Mc) Tcdb:2.A.29.19.1
   citrulline [cytosol] + ornithine [mitochondria] -> citrulline [mitochondria] + ornithine [cytosol]
   Genes: ENSOARG00020015575
   Evidence: PMID 14770309, 14770310

1177. HMR_5844
   Na+ [extracellular] + ornithine [cytosol] + serine [extracellular] -> Na+ [cytosol] + ornithine [extracellular] + serine [cytosol]
   Genes: SLC7A6
   Evidence: PMID 14770309, 14770310

1178. HMR_5094
   ornithine [extracellular] -> ornithine [cytosol]
   Genes: SLC38A4 or SLC7A1 or SLC7A2 or ENSOARG00020023234
   Evidence: PMID 14770310, 11004451, 15465786, 16082501, 17466261, 7718542, 10049700, 10072483, 10391915, 10574970, 11311135, 11389679, 11557028, 11564694, 11742812, 11827462, 12117417, 12824232, 14574404, 7690540, 9751058, 9759917, 12883891, 16288981, 1904693, 4424190, 6432599, 9868191

1179. HMR_5849
   methionine [extracellular] + Na+ [extracellular] + ornithine [cytosol] -> methionine [cytosol] + Na+ [cytosol] + ornithine [extracellular]
   Genes: SLC7A6
   Evidence: PMID 14770309, 14770310

1180. HMR_5519
   methionine [cytosol] + valine [extracellular] <-> methionine [extracellular] + valine [cytosol]
   Genes: SLC7A5
   Evidence: PMID 14770309, 14770310

1181. HMR_5520
   methionine [cytosol] + threonine [extracellular] <-> methionine [extracellular] + threonine [cytosol]
   Genes: SLC7A5
   Evidence: PMID 14770309, 14770310

Subsystem: Transport reactions